Organism: Helicobacter pylori G27. Proteins placed by automatic annotation (unreviewed entries).

Sub-pathway: CO(2) and NH(3) from urea (urease route)
Step 1 of 1: urease (EC 3.5.1.5). Genes: ureA (HPG27_68, B5Z675)
  urea + 2 H2O + H(+) = hydrogencarbonate + 2 NH4(+) [RHEA:20557]

Pathway: urea degradation (nitrogen metabolism) in Helicobacter pylori G27.
